Oxidative phosphorylation in Planifilum fulgidum

Class: Energy metabolism. Proteins placed by automatic annotation (unreviewed entries).

Member: cytochrome-c oxidase (EC 7.1.1.9). Genes: SAMN04488025_12513 (A0A1I2QMD5)
  4 Fe(II)-[cytochrome c] + O2 + 8 H(+)(in) = 4 Fe(III)-[cytochrome c] + 2 H2O + 4 H(+)(out) [RHEA:11436]
